# Fatty acid biosynthesis - Bemisia tabaci (sweet potato whitefly)
KEGG pathway btab00061
Organism: Bemisia tabaci (sweet potato whitefly) (Eukaryotes > Animals > Insects > other Insecta)
Derived from the reference map by orthology, which does not show that the pathway is active here.
Class: Metabolism > Lipid metabolism

Fatty acid biosynthesis, elongation (module M00083, complete in this genome)
1) Acetyl-[acyl-carrier protein] + Malonyl-[acyl-carrier protein] => Acetoacetyl-[acp]. Acetyl-[acyl-carrier protein] + Malonyl-[acyl-carrier protein] <=> Acetoacetyl-[acp] + CO2 + Acyl-carrier protein (R04355, EC 2.3.1.179, 2.3.1.85). Catalysed by fatty acid synthase, animal type: 109030324, 109030326, 109030328, 109030331, 109030398, 109030399, 109030416, 109030430, 109030431, 109030434, 109033165, 109034371, 109034713, FASN1 (109035771), FASN3 (109037047), 109040649, 109043544; 3-oxoacyl-[acyl-carrier-protein] synthase II: 109030325, 109034954.
2) Acetoacetyl-[acp] <=> (3R)-3-Hydroxybutanoyl-[acyl-carrier protein]. (3R)-3-Hydroxybutanoyl-[acyl-carrier protein] + NADP+ <=> Acetoacetyl-[acp] + NADPH + H+ (R04533, EC 2.3.1.85). Catalysed by fatty acid synthase, animal type: 109030324, 109030326, 109030328, 109030331, 109030398, 109030399, 109030416, 109030430, 109030431, 109030434, 109033165, 109034371, 109034713, FASN1, FASN3, 109040649, 109043544.
3) (3R)-3-Hydroxybutanoyl-[acyl-carrier protein] <=> But-2-enoyl-[acyl-carrier protein]. (3R)-3-Hydroxybutanoyl-[acyl-carrier protein] <=> But-2-enoyl-[acyl-carrier protein] + H2O (R04428, EC 2.3.1.85, 4.2.1.-). Catalysed by fatty acid synthase, animal type: 109030324, 109030326, 109030328, 109030331, 109030398, 109030399, 109030416, 109030430, 109030431, 109030434, 109033165, 109034371, 109034713, FASN1, FASN3, 109040649, 109043544; 3-hydroxyacyl-thioester dehydratase, animal type: 109038585.
4) But-2-enoyl-[acyl-carrier protein] <=> Butyryl-[acp]. Butyryl-[acp] + NADP+ <=> But-2-enoyl-[acyl-carrier protein] + NADPH + H+ (R04430, EC 2.3.1.85, 1.3.1.-). Catalysed by fatty acid synthase, animal type: 109030324, 109030326, 109030328, 109030331, 109030398, 109030399, 109030416, 109030430, 109030431, 109030434, 109033165, 109034371, 109034713, FASN1, FASN3, 109040649, 109043544; mitochondrial enoyl-[acyl-carrier protein] reductase / trans-2-enoyl-CoA reductase: 109036659, 109044768.
5) Butyryl-[acp] + Malonyl-[acyl-carrier protein] => 3-Oxohexanoyl-[acp]. Butyryl-[acp] + Malonyl-[acyl-carrier protein] <=> 3-Oxohexanoyl-[acp] + CO2 + Acyl-carrier protein (R04952, EC 2.3.1.179, 2.3.1.85). Catalysed by fatty acid synthase, animal type: 109030324, 109030326, 109030328, 109030331, 109030398, 109030399, 109030416, 109030430, 109030431, 109030434, 109033165, 109034371, 109034713, FASN1, FASN3, 109040649, 109043544; 3-oxoacyl-[acyl-carrier-protein] synthase II: 109030325, 109034954.
6) 3-Oxohexanoyl-[acp] <=> (3R)-3-Hydroxyhexanoyl-[acyl-carrier protein]. (3R)-3-Hydroxyhexanoyl-[acyl-carrier protein] + NADP+ <=> 3-Oxohexanoyl-[acp] + NADPH + H+ (R04953, EC 2.3.1.85). Catalysed by fatty acid synthase, animal type: 109030324, 109030326, 109030328, 109030331, 109030398, 109030399, 109030416, 109030430, 109030431, 109030434, 109033165, 109034371, 109034713, FASN1, FASN3, 109040649, 109043544.
7) (3R)-3-Hydroxyhexanoyl-[acyl-carrier protein] <=> trans-Hex-2-enoyl-[acp]. (3R)-3-Hydroxyhexanoyl-[acyl-carrier protein] <=> trans-Hex-2-enoyl-[acp] + H2O (R04954, EC 2.3.1.85, 4.2.1.-). Catalysed by fatty acid synthase, animal type: 109030324, 109030326, 109030328, 109030331, 109030398, 109030399, 109030416, 109030430, 109030431, 109030434, 109033165, 109034371, 109034713, FASN1, FASN3, 109040649, 109043544; 3-hydroxyacyl-thioester dehydratase, animal type: 109038585.
8) trans-Hex-2-enoyl-[acp] <=> Hexanoyl-[acp]. Hexanoyl-[acp] + NADP+ <=> trans-Hex-2-enoyl-[acp] + NADPH + H+ (R04956, EC 2.3.1.85, 1.3.1.-). Catalysed by fatty acid synthase, animal type: 109030324, 109030326, 109030328, 109030331, 109030398, 109030399, 109030416, 109030430, 109030431, 109030434, 109033165, 109034371, 109034713, FASN1, FASN3, 109040649, 109043544; mitochondrial enoyl-[acyl-carrier protein] reductase / trans-2-enoyl-CoA reductase: 109036659, 109044768.
9) Hexanoyl-[acp] + Malonyl-[acyl-carrier protein] => 3-Oxooctanoyl-[acp]. Hexanoyl-[acp] + Malonyl-[acyl-carrier protein] <=> 3-Oxooctanoyl-[acp] + CO2 + Acyl-carrier protein (R04957, EC 2.3.1.179, 2.3.1.85). Catalysed by fatty acid synthase, animal type: 109030324, 109030326, 109030328, 109030331, 109030398, 109030399, 109030416, 109030430, 109030431, 109030434, 109033165, 109034371, 109034713, FASN1, FASN3, 109040649, 109043544; 3-oxoacyl-[acyl-carrier-protein] synthase II: 109030325, 109034954.
10) 3-Oxooctanoyl-[acp] <=> (3R)-3-Hydroxyoctanoyl-[acyl-carrier protein]. (3R)-3-Hydroxyoctanoyl-[acyl-carrier protein] + NADP+ <=> 3-Oxooctanoyl-[acp] + NADPH + H+ (R04536, EC 2.3.1.85). Catalysed by fatty acid synthase, animal type: 109030324, 109030326, 109030328, 109030331, 109030398, 109030399, 109030416, 109030430, 109030431, 109030434, 109033165, 109034371, 109034713, FASN1, FASN3, 109040649, 109043544.
11) (3R)-3-Hydroxyoctanoyl-[acyl-carrier protein] <=> trans-Oct-2-enoyl-[acp]. (3R)-3-Hydroxyoctanoyl-[acyl-carrier protein] <=> trans-Oct-2-enoyl-[acp] + H2O (R04537, EC 2.3.1.85, 4.2.1.-). Catalysed by fatty acid synthase, animal type: 109030324, 109030326, 109030328, 109030331, 109030398, 109030399, 109030416, 109030430, 109030431, 109030434, 109033165, 109034371, 109034713, FASN1, FASN3, 109040649, 109043544; 3-hydroxyacyl-thioester dehydratase, animal type: 109038585.
12) trans-Oct-2-enoyl-[acp] <=> Octanoyl-[acp]. Octanoyl-[acp] + NADP+ <=> trans-Oct-2-enoyl-[acp] + NADPH + H+ (R04959, EC 2.3.1.85, 1.3.1.-). Catalysed by fatty acid synthase, animal type: 109030324, 109030326, 109030328, 109030331, 109030398, 109030399, 109030416, 109030430, 109030431, 109030434, 109033165, 109034371, 109034713, FASN1, FASN3, 109040649, 109043544; mitochondrial enoyl-[acyl-carrier protein] reductase / trans-2-enoyl-CoA reductase: 109036659, 109044768.
13) Octanoyl-[acp] + Malonyl-[acyl-carrier protein] => 3-Oxodecanoyl-[acp]. Octanoyl-[acp] + Malonyl-[acyl-carrier protein] <=> 3-Oxodecanoyl-[acp] + CO2 + Acyl-carrier protein (R04960, EC 2.3.1.179, 2.3.1.85). Catalysed by fatty acid synthase, animal type: 109030324, 109030326, 109030328, 109030331, 109030398, 109030399, 109030416, 109030430, 109030431, 109030434, 109033165, 109034371, 109034713, FASN1, FASN3, 109040649, 109043544; 3-oxoacyl-[acyl-carrier-protein] synthase II: 109030325, 109034954.
14) 3-Oxodecanoyl-[acp] <=> (3R)-3-Hydroxydecanoyl-[acyl-carrier protein]. (3R)-3-Hydroxydecanoyl-[acyl-carrier protein] + NADP+ <=> 3-Oxodecanoyl-[acp] + NADPH (R04534, EC 2.3.1.85). Catalysed by fatty acid synthase, animal type: 109030324, 109030326, 109030328, 109030331, 109030398, 109030399, 109030416, 109030430, 109030431, 109030434, 109033165, 109034371, 109034713, FASN1, FASN3, 109040649, 109043544.
15) (3R)-3-Hydroxydecanoyl-[acyl-carrier protein] <=> trans-Dec-2-enoyl-[acp]. (3R)-3-Hydroxydecanoyl-[acyl-carrier protein] <=> trans-Dec-2-enoyl-[acp] + H2O (R04535, EC 2.3.1.85, 4.2.1.-). Catalysed by fatty acid synthase, animal type: 109030324, 109030326, 109030328, 109030331, 109030398, 109030399, 109030416, 109030430, 109030431, 109030434, 109033165, 109034371, 109034713, FASN1, FASN3, 109040649, 109043544; 3-hydroxyacyl-thioester dehydratase, animal type: 109038585.
16) trans-Dec-2-enoyl-[acp] <=> Decanoyl-[acp]. Decanoyl-[acp] + NADP+ <=> trans-Dec-2-enoyl-[acp] + NADPH + H+ (R04962, EC 2.3.1.85, 1.3.1.-). Catalysed by fatty acid synthase, animal type: 109030324, 109030326, 109030328, 109030331, 109030398, 109030399, 109030416, 109030430, 109030431, 109030434, 109033165, 109034371, 109034713, FASN1, FASN3, 109040649, 109043544; mitochondrial enoyl-[acyl-carrier protein] reductase / trans-2-enoyl-CoA reductase: 109036659, 109044768.
17) Decanoyl-[acp] + Malonyl-[acyl-carrier protein] => 3-Oxododecanoyl-[acp]. Decanoyl-[acp] + Malonyl-[acyl-carrier protein] <=> 3-Oxododecanoyl-[acp] + CO2 + Acyl-carrier protein (R04963, EC 2.3.1.179, 2.3.1.85). Catalysed by fatty acid synthase, animal type: 109030324, 109030326, 109030328, 109030331, 109030398, 109030399, 109030416, 109030430, 109030431, 109030434, 109033165, 109034371, 109034713, FASN1, FASN3, 109040649, 109043544; 3-oxoacyl-[acyl-carrier-protein] synthase II: 109030325, 109034954.
18) 3-Oxododecanoyl-[acp] <=> (3R)-3-Hydroxydodecanoyl-[acyl-carrier protein]. (3R)-3-Hydroxydodecanoyl-[acyl-carrier protein] + NADP+ <=> 3-Oxododecanoyl-[acp] + NADPH + H+ (R04964, EC 2.3.1.85). Catalysed by fatty acid synthase, animal type: 109030324, 109030326, 109030328, 109030331, 109030398, 109030399, 109030416, 109030430, 109030431, 109030434, 109033165, 109034371, 109034713, FASN1, FASN3, 109040649, 109043544.
19) (3R)-3-Hydroxydodecanoyl-[acyl-carrier protein] <=> trans-Dodec-2-enoyl-[acp]. (3R)-3-Hydroxydodecanoyl-[acyl-carrier protein] <=> trans-Dodec-2-enoyl-[acp] + H2O (R04965, EC 2.3.1.85, 4.2.1.-). Catalysed by fatty acid synthase, animal type: 109030324, 109030326, 109030328, 109030331, 109030398, 109030399, 109030416, 109030430, 109030431, 109030434, 109033165, 109034371, 109034713, FASN1, FASN3, 109040649, 109043544; 3-hydroxyacyl-thioester dehydratase, animal type: 109038585.
20) trans-Dodec-2-enoyl-[acp] <=> Dodecanoyl-[acyl-carrier protein]. Dodecanoyl-[acyl-carrier protein] + NADP+ <=> trans-Dodec-2-enoyl-[acp] + NADPH + H+ (R04725, EC 2.3.1.85, 1.3.1.-). Catalysed by fatty acid synthase, animal type: 109030324, 109030326, 109030328, 109030331, 109030398, 109030399, 109030416, 109030430, 109030431, 109030434, 109033165, 109034371, 109034713, FASN1, FASN3, 109040649, 109043544; mitochondrial enoyl-[acyl-carrier protein] reductase / trans-2-enoyl-CoA reductase: 109036659, 109044768.
21) Dodecanoyl-[acyl-carrier protein] + Malonyl-[acyl-carrier protein] => 3-Oxotetradecanoyl-[acp]. Dodecanoyl-[acyl-carrier protein] + Malonyl-[acyl-carrier protein] <=> 3-Oxotetradecanoyl-[acp] + CO2 + Acyl-carrier protein (R04726, EC 2.3.1.179, 2.3.1.85). Catalysed by fatty acid synthase, animal type: 109030324, 109030326, 109030328, 109030331, 109030398, 109030399, 109030416, 109030430, 109030431, 109030434, 109033165, 109034371, 109034713, FASN1, FASN3, 109040649, 109043544; 3-oxoacyl-[acyl-carrier-protein] synthase II: 109030325, 109034954.
22) 3-Oxotetradecanoyl-[acp] <=> (3R)-3-Hydroxytetradecanoyl-[acyl-carrier protein]. (3R)-3-Hydroxytetradecanoyl-[acyl-carrier protein] + NADP+ <=> 3-Oxotetradecanoyl-[acp] + NADPH + H+ (R04566, EC 2.3.1.85). Catalysed by fatty acid synthase, animal type: 109030324, 109030326, 109030328, 109030331, 109030398, 109030399, 109030416, 109030430, 109030431, 109030434, 109033165, 109034371, 109034713, FASN1, FASN3, 109040649, 109043544.
23) (3R)-3-Hydroxytetradecanoyl-[acyl-carrier protein] <=> trans-Tetradec-2-enoyl-[acp]. (3R)-3-Hydroxytetradecanoyl-[acyl-carrier protein] <=> trans-Tetradec-2-enoyl-[acp] + H2O (R04568, EC 2.3.1.85, 4.2.1.-). Catalysed by fatty acid synthase, animal type: 109030324, 109030326, 109030328, 109030331, 109030398, 109030399, 109030416, 109030430, 109030431, 109030434, 109033165, 109034371, 109034713, FASN1, FASN3, 109040649, 109043544; 3-hydroxyacyl-thioester dehydratase, animal type: 109038585.
24) trans-Tetradec-2-enoyl-[acp] <=> Tetradecanoyl-[acp]. Tetradecanoyl-[acp] + NADP+ <=> trans-Tetradec-2-enoyl-[acp] + NADPH + H+ (R04967, EC 2.3.1.85, 1.3.1.-). Catalysed by fatty acid synthase, animal type: 109030324, 109030326, 109030328, 109030331, 109030398, 109030399, 109030416, 109030430, 109030431, 109030434, 109033165, 109034371, 109034713, FASN1, FASN3, 109040649, 109043544; mitochondrial enoyl-[acyl-carrier protein] reductase / trans-2-enoyl-CoA reductase: 109036659, 109044768.
25) Tetradecanoyl-[acp] + Malonyl-[acyl-carrier protein] => 3-Oxohexadecanoyl-[acp]. Tetradecanoyl-[acp] + Malonyl-[acyl-carrier protein] <=> 3-Oxohexadecanoyl-[acp] + CO2 + Acyl-carrier protein (R04968, EC 2.3.1.179, 2.3.1.85). Catalysed by fatty acid synthase, animal type: 109030324, 109030326, 109030328, 109030331, 109030398, 109030399, 109030416, 109030430, 109030431, 109030434, 109033165, 109034371, 109034713, FASN1, FASN3, 109040649, 109043544; 3-oxoacyl-[acyl-carrier-protein] synthase II: 109030325, 109034954.
26) 3-Oxohexadecanoyl-[acp] <=> (3R)-3-Hydroxypalmitoyl-[acyl-carrier protein]. (3R)-3-Hydroxypalmitoyl-[acyl-carrier protein] + NADP+ <=> 3-Oxohexadecanoyl-[acp] + NADPH + H+ (R04543, EC 2.3.1.85). Catalysed by fatty acid synthase, animal type: 109030324, 109030326, 109030328, 109030331, 109030398, 109030399, 109030416, 109030430, 109030431, 109030434, 109033165, 109034371, 109034713, FASN1, FASN3, 109040649, 109043544.
27) (3R)-3-Hydroxypalmitoyl-[acyl-carrier protein] <=> trans-Hexadec-2-enoyl-[acp]. (3R)-3-Hydroxypalmitoyl-[acyl-carrier protein] <=> trans-Hexadec-2-enoyl-[acp] + H2O (R04544, EC 2.3.1.85, 4.2.1.-). Catalysed by fatty acid synthase, animal type: 109030324, 109030326, 109030328, 109030331, 109030398, 109030399, 109030416, 109030430, 109030431, 109030434, 109033165, 109034371, 109034713, FASN1, FASN3, 109040649, 109043544; 3-hydroxyacyl-thioester dehydratase, animal type: 109038585.
28) trans-Hexadec-2-enoyl-[acp] <=> Hexadecanoyl-[acp]. Hexadecanoyl-[acp] + NADP+ <=> trans-Hexadec-2-enoyl-[acp] + NADPH + H+ (R04970, EC 2.3.1.85, 1.3.1.-). Catalysed by fatty acid synthase, animal type: 109030324, 109030326, 109030328, 109030331, 109030398, 109030399, 109030416, 109030430, 109030431, 109030434, 109033165, 109034371, 109034713, FASN1, FASN3, 109040649, 109043544; mitochondrial enoyl-[acyl-carrier protein] reductase / trans-2-enoyl-CoA reductase: 109036659, 109044768.

Fatty acid biosynthesis, initiation (module M00082, complete in this genome)
1) Acetyl-CoA <=> Malonyl-CoA. ATP + Acetyl-CoA + HCO3- <=> ADP + Orthophosphate + Malonyl-CoA (R00742, EC 6.4.1.2). Catalysed by acetyl-CoA carboxylase / biotin carboxylase 1: ACC (109034730).
2) Malonyl-CoA => Malonyl-[acyl-carrier protein]. Malonyl-CoA + Acyl-carrier protein <=> CoA + Malonyl-[acyl-carrier protein] (R01626, EC 2.3.1.39, 2.3.1.85). Catalysed by [acyl-carrier-protein] S-malonyltransferase: beg (109034887); fatty acid synthase, animal type: 109030324, 109030326, 109030328, 109030331, 109030398, 109030399, 109030416, 109030430, 109030431, 109030434, 109033165, 109034371, 109034713, FASN1, FASN3, 109040649, 109043544.
3) From the substrate of step 1: Acetyl-CoA => Acetyl-[acyl-carrier protein]. Acetyl-CoA + Acyl-carrier protein <=> CoA + Acetyl-[acyl-carrier protein] (R01624, EC 2.3.1.85). Catalysed by fatty acid synthase, animal type: 109030324, 109030326, 109030328, 109030331, 109030398, 109030399, 109030416, 109030430, 109030431, 109030434, 109033165, 109034371, 109034713, FASN1, FASN3, 109040649, 109043544.
4) Acetyl-[acyl-carrier protein] + Malonyl-[acyl-carrier protein] => Acetoacetyl-[acp]. Reaction R04355 (109030324, 109030326, 109030328, 109030331, 109030398, 109030399, 109030416, 109030430, 109030431, 109030434, 109033165, 109034371, 109034713, FASN1, FASN3, 109040649, 109043544, 109030325, 109034954), as in step 1 of module M00083.

Further reactions
Hexadecanoic acid => Palmitoyl-CoA. ATP + Hexadecanoic acid + CoA <=> AMP + Palmitoyl-CoA + Diphosphate (R01280, EC 6.2.1.3). Catalysed by long-chain-fatty-acid---CoA ligase: 109030681, Acsl (109035833).
Acyl-[acyl-carrier protein] + Malonyl-[acyl-carrier protein] => 3-Oxoacyl-[acyl-carrier protein]. Acyl-[acyl-carrier protein] + Malonyl-[acyl-carrier protein] <=> 3-Oxoacyl-[acyl-carrier protein] + CO2 + Acyl-carrier protein (R02768, EC 2.3.1.179). Catalysed by 3-oxoacyl-[acyl-carrier-protein] synthase II: 109030325, 109034954.
(3R)-3-Hydroxyacyl-[acyl-carrier protein] <=> trans-2,3-Dehydroacyl-[acyl-carrier protein]. (3R)-3-Hydroxyacyl-[acyl-carrier protein] <=> trans-2,3-Dehydroacyl-[acyl-carrier protein] + H2O (R10208, EC 4.2.1.-). Catalysed by 3-hydroxyacyl-thioester dehydratase, animal type: 109038585.
trans-2,3-Dehydroacyl-[acyl-carrier protein] <=> Acyl-[acyl-carrier protein]. Acyl-[acyl-carrier protein] + NADP+ <=> trans-2,3-Dehydroacyl-[acyl-carrier protein] + NADPH + H+ (R01404, EC 1.3.1.-). Catalysed by fatty acid synthase, animal type: 109030324, 109030326, 109030328, 109030331, 109030398, 109030399, 109030416, 109030430, 109030431, 109030434, 109033165, 109034371, 109034713, FASN1, FASN3, 109040649, 109043544; mitochondrial enoyl-[acyl-carrier protein] reductase / trans-2-enoyl-CoA reductase: 109036659, 109044768.
Hexadecanoyl-[acp] + Malonyl-[acyl-carrier protein] => 3-Oxostearoyl-[acp]. Hexadecanoyl-[acp] + Malonyl-[acyl-carrier protein] <=> 3-Oxostearoyl-[acp] + Acyl-carrier protein + CO2 (R07762, EC 2.3.1.179). Catalysed by 3-oxoacyl-[acyl-carrier-protein] synthase II: 109030325, 109034954.
Tetradecanoyl-[acp] => Tetradecanoic acid. Tetradecanoyl-[acp] + H2O <=> Acyl-carrier protein + Tetradecanoic acid (R08159, EC 3.1.2.14). Catalysed by fatty acid synthase, animal type: 109030324, 109030326, 109030328, 109030331, 109030398, 109030399, 109030416, 109030430, 109030431, 109030434, 109033165, 109034371, 109034713, FASN1, FASN3, 109040649, 109043544.
Hexadecanoyl-[acp] => Hexadecanoic acid. Hexadecanoyl-[acp] + H2O <=> Acyl-carrier protein + Hexadecanoic acid (R01706, EC 2.3.1.85). Catalysed by fatty acid synthase, animal type: 109030324, 109030326, 109030328, 109030331, 109030398, 109030399, 109030416, 109030430, 109030431, 109030434, 109033165, 109034371, 109034713, FASN1, FASN3, 109040649, 109043544.
Malonyl-CoA + Acetyl-CoA => Long-chain fatty acid. Acetyl-CoA + n Malonyl-CoA + 2n NADPH + 2n H+ <=> Long-chain fatty acid + n CO2 + 2n NADP+ + (n+1) CoA + n H2O (R05188, EC 2.3.1.85). Catalysed by fatty acid synthase, animal type: 109030324, 109030326, 109030328, 109030331, 109030398, 109030399, 109030416, 109030430, 109030431, 109030434, 109033165, 109034371, 109034713, FASN1, FASN3, 109040649, 109043544.
Long-chain fatty acid => Long-chain acyl-CoA. ATP + Long-chain fatty acid + CoA <=> AMP + Diphosphate + Long-chain acyl-CoA (R00390, EC 6.2.1.3). Catalysed by long-chain-fatty-acid---CoA ligase: 109030681, Acsl.
Malonate => Malonyl-CoA. ATP + Malonate + CoA <=> AMP + Diphosphate + Malonyl-CoA (R12300, EC 6.2.1.76, 6.2.1.-). Catalysed by malonyl-CoA/methylmalonyl-CoA synthetase: Acsf3 (109042193).

Other genes on the map
109032499: estradiol 17-beta-dehydrogenase 8 [K13370; EC 1.1.1.62, 1.1.1.239]

Modules complete in this genome
beta-Oxidation, acyl-CoA synthesis (M00086)
Fatty acid biosynthesis, initiation (M00082)
Fatty acid biosynthesis, elongation (M00083)
